A KEGG organism pathway
Organism: Chryseolinea soli (Prokaryotes > Bacteria > Bacteroidota > Chryseolinea)
Projected from a reference pathway through KEGG orthologs, so not all of it need apply to this organism.

Reaction sequence 1
1. L-Methionine => S-Adenosyl-L-methionine. Orthophosphate + Diphosphate + S-Adenosyl-L-methionine <=> ATP + L-Methionine + H2O (R00177, EC 2.5.1.6). Catalysed by S-adenosylmethionine synthetase: D4L85_09065.
2. S-Adenosyl-L-methionine => S-Adenosyl-L-homocysteine. S-Adenosyl-L-methionine + DNA cytosine <=> S-Adenosyl-L-homocysteine + 5-Methylcytosine in DNA (R04858, EC 2.1.1.37). Catalysed by DNA (cytosine-5)-methyltransferase 1: D4L85_10470.
3. S-Adenosyl-L-homocysteine => L-Homocysteine. S-Adenosyl-L-homocysteine + H2O <=> Adenosine + L-Homocysteine (R00192, EC 3.13.2.1). Catalysed by adenosylhomocysteinase: D4L85_31460.
4. L-Serine + L-Homocysteine => L-Cystathionine. L-Serine + L-Homocysteine <=> L-Cystathionine + H2O (R01290, EC 4.2.1.22). Catalysed by cystathionine beta-synthase: D4L85_12790.

Reaction sequence 2 (genes listed for only part of it)
1. L-Aspartate => 4-Phospho-L-aspartate. ATP + L-Aspartate <=> ADP + 4-Phospho-L-aspartate (R00480, EC 2.7.2.4). Catalysed by aspartate kinase: D4L85_11595, D4L85_14715; bifunctional aspartokinase / homoserine dehydrogenase 1: D4L85_27195.
2. 4-Phospho-L-aspartate => L-Aspartate 4-semialdehyde. L-Aspartate 4-semialdehyde + Orthophosphate + NADP+ <=> 4-Phospho-L-aspartate + NADPH + H+ (R02291, EC 1.2.1.11). Catalysed by aspartate-semialdehyde dehydrogenase: D4L85_08080.
3. L-Aspartate 4-semialdehyde <=> L-Homoserine. L-Homoserine + NAD+ <=> L-Aspartate 4-semialdehyde + NADH + H+ (R01773, EC 1.1.1.3). Catalysed by homoserine dehydrogenase: D4L85_12255; bifunctional aspartokinase / homoserine dehydrogenase 1: D4L85_27195. Alternatively: L-Homoserine + NADP+ <=> L-Aspartate 4-semialdehyde + NADPH + H+ (R01775, EC 1.1.1.3). Catalysed by homoserine dehydrogenase: D4L85_12255; bifunctional aspartokinase / homoserine dehydrogenase 1: D4L85_27195.
4. L-Homoserine <=> O-Succinyl-L-homoserine. Succinyl-CoA + L-Homoserine <=> CoA + O-Succinyl-L-homoserine (R01777, EC 2.3.1.46). Catalysed by homoserine O-acetyltransferase/O-succinyltransferase: metX (D4L85_12260).
5. O-Succinyl-L-homoserine => L-Cystathionine. O-Succinyl-L-homoserine + L-Cysteine <=> L-Cystathionine + Succinate (R03260, EC 2.5.1.48). Catalysed by cystathionine gamma-synthase: D4L85_13610.
6. From the product of step 3: L-Homoserine => O-Phospho-L-homoserine. ATP + L-Homoserine <=> ADP + O-Phospho-L-homoserine (R01771, EC 2.7.1.39). Catalysed by homoserine kinase: D4L85_27190.
7. O-Phospho-L-homoserine => L-Cystathionine. Reaction R13363. No gene is listed for this step.
8. L-Cystathionine => L-Homocysteine. Reaction R01286. No gene is listed for this step.
9. L-Homocysteine => L-Methionine. 5-Methyltetrahydrofolate + L-Homocysteine <=> Tetrahydrofolate + L-Methionine (R00946, EC 2.1.1.13). Catalysed by 5-methyltetrahydrofolate--homocysteine methyltransferase: D4L85_20680, D4L85_20685. Alternatively: 5-Methyltetrahydropteroyltri-L-glutamate + L-Homocysteine <=> Tetrahydropteroyltri-L-glutamate + L-Methionine (R04405, EC 2.1.1.14). Catalysed by 5-methyltetrahydropteroyltriglutamate--homocysteine methyltransferase: D4L85_02625.

Reaction sequence 3 (genes listed for only part of it)
1. L-Methionine => S-Adenosyl-L-methionine. Reaction R00177 (D4L85_09065), as in step 1 of reaction sequence 1.
2. S-Adenosyl-L-methionine => S-Adenosyl-L-homocysteine. Reaction R10404. No gene is listed for this step.
3. S-Adenosyl-L-homocysteine => S-Ribosyl-L-homocysteine. S-Adenosyl-L-homocysteine + H2O <=> S-Ribosyl-L-homocysteine + Adenine (R00194, EC 3.2.2.9). Catalysed by adenosylhomocysteine nucleosidase: D4L85_05390.
4. S-Ribosyl-L-homocysteine => L-Homocysteine. Reaction R01291. No gene is listed for this step.
5. L-Homocysteine => L-Cystathionine. Reaction R10305. No gene is listed for this step.
6. L-Cystathionine <=> L-Cysteine. L-Cystathionine + H2O <=> L-Cysteine + Ammonia + 2-Oxobutanoate (R01001, EC 4.4.1.1). Catalysed by cystathionine gamma-lyase: D4L85_14485; cystathionine gamma-lyase / homocysteine desulfhydrase: D4L85_07900.

Further reactions
  5'-Methylthioadenosine => 5-Methylthio-D-ribose. 5'-Methylthioadenosine + H2O <=> Adenine + 5-Methylthio-D-ribose (R01401, EC 3.2.2.9). Catalysed by adenosylhomocysteine nucleosidase: D4L85_05390.
  5'-Methylthioadenosine => S-Methyl-5-thio-D-ribose 1-phosphate. 5'-Methylthioadenosine + Orthophosphate <=> Adenine + S-Methyl-5-thio-D-ribose 1-phosphate (R01402, EC 2.4.2.28). Catalysed by purine-nucleoside/S-methyl-5'-thioadenosine phosphorylase / adenosine deaminase: pgeF (D4L85_02745).
  L-Serine <=> O-Acetyl-L-serine. L-Serine + Acetyl-CoA <=> O-Acetyl-L-serine + CoA (R00586, EC 2.3.1.30). Catalysed by serine O-acetyltransferase: D4L85_20880.
  Methanethiol => L-Methionine. O-Acetyl-L-homoserine + Methanethiol <=> L-Methionine + Acetate (R00651, EC 2.5.1.49). Catalysed by O-acetylhomoserine (thiol)-lyase: D4L85_12265.
  L-Homoserine => O-Acetyl-L-homoserine. Acetyl-CoA + L-Homoserine <=> CoA + O-Acetyl-L-homoserine (R01776, EC 2.3.1.31). Catalysed by homoserine O-acetyltransferase/O-succinyltransferase: metX.
  O-Acetyl-L-homoserine => L-Homocysteine. O-Acetyl-L-homoserine + Hydrogen sulfide <=> L-Homocysteine + Acetate (R01287, EC 2.5.1.49). Catalysed by O-acetylhomoserine (thiol)-lyase: D4L85_12265.
  O-Acetyl-L-homoserine => L-Homocysteine. O-Acetyl-L-homoserine + Thiosulfate + Thioredoxin + H+ <=> L-Homocysteine + Sulfite + Thioredoxin disulfide + Acetate (R02026). Catalysed by cystathionine gamma-synthase: D4L85_13610; O-acetylhomoserine (thiol)-lyase: D4L85_12265.
  O-Acetyl-L-homoserine => L-Cystathionine. O-Acetyl-L-homoserine + L-Cysteine <=> L-Cystathionine + Acetate (R03217, EC 2.5.1.48). Catalysed by cystathionine gamma-synthase: D4L85_13610.
  O-Succinyl-L-homoserine => 2-Oxobutanoate. O-Succinyl-L-homoserine + H2O <=> 2-Oxobutanoate + Succinate + Ammonia (R00999, EC 2.5.1.48). Catalysed by cystathionine gamma-synthase: D4L85_13610.
  2-Oxobutanoate <=> (S)-2-Aminobutanoate. (S)-2-Aminobutanoate + 2-Oxoglutarate <=> 2-Oxobutanoate + L-Glutamate (R10991, EC 2.6.1.42). Catalysed by branched-chain amino acid aminotransferase: D4L85_04090, D4L85_13210, D4L85_04470, D4L85_05865, D4L85_33530.
  O-Succinyl-L-homoserine => L-Homocysteine. O-Succinyl-L-homoserine + Hydrogen sulfide <=> L-Homocysteine + Succinate (R01288, EC 2.5.1.48, 2.5.1.-). Catalysed by cystathionine gamma-synthase: D4L85_13610; O-succinylhomoserine sulfhydrylase: D4L85_23025.
  L-Cysteine <=> Pyruvate. L-Cysteine + H2O <=> Hydrogen sulfide + Pyruvate + Ammonia (R00782, EC 4.4.1.1). Catalysed by cystathionine gamma-lyase: D4L85_14485; cystathionine gamma-lyase / homocysteine desulfhydrase: D4L85_07900.
  3-Sulfino-L-alanine => 3-Sulfinylpyruvate. 3-Sulfino-L-alanine + 2-Oxoglutarate <=> 3-Sulfinylpyruvate + L-Glutamate (R02619, EC 2.6.1.1). Catalysed by aspartate aminotransferase: D4L85_10700.
  L-Cysteine <=> Mercaptopyruvate. L-Cysteine + 2-Oxoglutarate <=> Mercaptopyruvate + Glutamate (R00896, EC 2.6.1.1). Catalysed by aspartate aminotransferase: D4L85_10700.
  L-Cysteate <=> 3-Sulfopyruvate. L-Cysteate + 2-Oxoglutarate <=> 3-Sulfopyruvate + L-Glutamate (R02433, EC 2.6.1.1). Catalysed by aspartate aminotransferase: D4L85_10700.
  L-Cystine => Thiocysteine. L-Cystine + H2O <=> Pyruvate + Ammonia + Thiocysteine (R02408, EC 4.4.1.1). Catalysed by cystathionine gamma-lyase: D4L85_14485; cystathionine gamma-lyase / homocysteine desulfhydrase: D4L85_07900.
  L-Serine => Dehydroalanine. L-Serine <=> Dehydroalanine + H2O (R00590, EC 4.3.1.17). Catalysed by L-serine dehydratase: sdaAA (D4L85_06330), sdaAB (D4L85_28145).
  O-Phospho-L-serine <=> 3-Phosphonooxypyruvate. O-Phospho-L-serine + 2-Oxoglutarate <=> 3-Phosphonooxypyruvate + L-Glutamate (R04173, EC 2.6.1.52). Catalysed by phosphoserine aminotransferase: D4L85_26570.
  3-Phosphonooxypyruvate <=> 3-Phospho-D-glycerate. 3-Phospho-D-glycerate + NAD+ <=> 3-Phosphonooxypyruvate + NADH + H+ (R01513, EC 1.1.1.95). Catalysed by D-3-phosphoglycerate dehydrogenase / 2-oxoglutarate reductase: D4L85_17855, D4L85_26565.
  1-Aminocyclopropane-1-carboxylate => 2-Oxobutanoate. 1-Aminocyclopropane-1-carboxylate + H2O <=> 2-Oxobutanoate + Ammonia (R00997, EC 3.5.99.7). Catalysed by 1-aminocyclopropane-1-carboxylate deaminase: D4L85_08280.
  O-Acetyl-L-serine => S-Sulfo-L-cysteine. O-Acetyl-L-serine + Thiosulfate <=> S-Sulfo-L-cysteine + Acetate (R03132, EC 2.5.1.144). Catalysed by S-sulfo-L-cysteine synthase (O-acetyl-L-serine-dependent): cysM (D4L85_20885).
  L-Methionine S-oxide => L-Methionine. L-Methionine + Thioredoxin disulfide + H2O <=> L-Methionine S-oxide + Thioredoxin (R02025, EC 1.8.4.14). Catalysed by L-methionine (R)-S-oxide reductase: D4L85_11380.
  (2R)-3-Sulfolactate <=> 3-Sulfopyruvate. (2R)-3-Sulfolactate + NAD+ <=> 3-Sulfopyruvate + NADH + H+ (R07136, EC 1.1.1.37). Catalysed by malate dehydrogenase: mdh (D4L85_16635).

Name of this pathway: Cysteine and methionine metabolism - Chryseolinea soli
KEGG pathway chk00270
Class: Metabolism > Amino acid metabolism

Modules complete in this genome
  Methionine degradation (M00035)
  Cysteine biosynthesis, homocysteine + serine => cysteine (M00338)
